# CHKB
Organism: Homo sapiens
Evidence: text mining, prediction, high-throughput screens or automatic expansion of pathway diagrams; not curated as such by hand
Identifier: Q9Y259
Protein name: Choline/ethanolamine kinase

Text-mined or predicted regulation:
- Transcription factors without a cited paper, each regulates transcription of CHKB: CEBPA, E2F4, FOS, HNF4A, MITF, STAT1 [PAZAR, DoRothEA confidence D]